Organism: Noviherbaspirillum autotrophicum. Proteins placed by automatic annotation (unreviewed entries).

Sub-pathway: 2-hydroxy-3-oxobutyl phosphate from D-ribulose 5-phosphate
Step 1 of 1: 3,4-dihydroxy-2-butanone-4-phosphate synthase (EC 4.1.99.12). Genes: ribB (TSA66_09155, A0A0C1Y1Q1)
  D-ribulose 5-phosphate = (2S)-2-hydroxy-3-oxobutyl phosphate + formate + H(+) [RHEA:18457]

Sub-pathway: 5-amino-6-(D-ribitylamino)uracil from GTP
Step 1 of 4: GTP cyclohydrolase II (EC 3.5.4.25). Genes: ribA (TSA66_15310, A0A0C2BR49)
  GTP + 4 H2O = 2,5-diamino-6-hydroxy-4-(5-phosphoribosylamino)-pyrimidine + formate + 2 phosphate + 3 H(+) [RHEA:23704]
Step 2 of 4: diaminohydroxyphosphoribosylaminopyrimidine deaminase (EC 3.5.4.26); 5-amino-6-(5-phosphoribosylamino)uracil reductase (EC 1.1.1.193). Genes: TSA66_09165 (A0A0C2BZW5)
  2,5-diamino-6-hydroxy-4-(5-phosphoribosylamino)-pyrimidine + H2O + H(+) = 5-amino-6-(5-phospho-D-ribosylamino)uracil + NH4(+) [RHEA:21868]
  5-amino-6-(5-phospho-D-ribitylamino)uracil + NADP(+) = 5-amino-6-(5-phospho-D-ribosylamino)uracil + NADPH + H(+) [RHEA:17845]

Sub-pathway: riboflavin from 2-hydroxy-3-oxobutyl phosphate and 5-amino-6-(D-ribitylamino)uracil
Step 1 of 2: 6,7-dimethyl-8-ribityllumazine synthase (EC 2.5.1.78). Genes: ribH (TSA66_09150, A0A0C2BQM4)
  (2S)-2-hydroxy-3-oxobutyl phosphate + 5-amino-6-(D-ribitylamino)uracil = 6,7-dimethyl-8-(1-D-ribityl)lumazine + phosphate + 2 H2O + H(+) [RHEA:26152]

Pathway: riboflavin biosynthesis (cofactor biosynthesis) in Noviherbaspirillum autotrophicum.
